Tetrahydrofolate interconversion in Cannabis sativa

Class: One-carbon metabolism. Proteins placed by automatic annotation (unreviewed entries).

Member: glycine hydroxymethyltransferase (EC 2.1.2.1). Genes: G4B88_004498 (A0A7J6EF43), G4B88_026668 (A0A7J6EFU8), LOC115699010 (A0A7J6FTJ0), G4B88_013173 (A0A7J6GZF6), G4B88_008532 (A0A7J6HBN0), G4B88_001574 (A0A7J6I404), G4B88_017657 (A0A7J6I4M4), evm.TU.07.82 (A0A803Q6L6), evm.TU.08.1160 (A0A803Q7T4), LOC115697435 (A0AB40E4G7)
  (6R)-5,10-methylene-5,6,7,8-tetrahydrofolate + glycine + H2O = (6S)-5,6,7,8-tetrahydrofolate + L-serine [RHEA:15481]
Member: methylenetetrahydrofolate reductase (NADH) (EC 1.5.1.54); methylenetetrahydrofolate reductase [NAD(P)H] (EC 1.5.1.20). Genes: G4B88_005778 (A0A7J6DT47), G4B88_013350 (A0A7J6E3T7), G4B88_003925 (A0A7J6GY32), evm.TU.02.3283 (A0A803P0L4), evm.TU.06.7 (A0A803PZI2)
  (6S)-5-methyl-5,6,7,8-tetrahydrofolate + NAD(+) = (6R)-5,10-methylene-5,6,7,8-tetrahydrofolate + NADH + H(+) [RHEA:19821]
Member: formate--tetrahydrofolate ligase (EC 6.3.4.3). Genes: G4B88_005127 (A0A7J6ESB5), G4B88_031373 (A0A7J6F5L7)
  (6S)-5,6,7,8-tetrahydrofolate + formate + ATP = (6R)-10-formyltetrahydrofolate + ADP + phosphate [RHEA:20221]
Other members. Genes: evm.TU.08.1833 (A0A803Q9Y2)
